UMP biosynthesis via salvage pathway in Chimaeribacter arupi

Class: Pyrimidine metabolism. Proteins placed by automatic annotation (unreviewed entries).

Sub-pathway: UMP from uridine
Step 1 of 1: uridine/cytidine kinase (EC 2.7.1.48). Genes: udk (CYR34_15870, A0A2N5EK04)
  uridine + ATP = UMP + ADP + H(+) [RHEA:16825]
  cytidine + ATP = CMP + ADP + H(+) [RHEA:24674]

Sub-pathway: uracil from uridine (phosphorylase route)
Step 1 of 1: uridine phosphorylase (EC 2.4.2.3); pyrimidine-nucleoside phosphorylase (EC 2.4.2.2). Genes: CYR34_19600 (A0A2N5EI47)
  uridine + phosphate = alpha-D-ribose 1-phosphate + uracil [RHEA:24388]

Sub-pathway: UMP from uracil
Step 1 of 1: uracil phosphoribosyltransferase (EC 2.4.2.9). Genes: upp (CYR34_09370, A0A2N5EP28)
  UMP + diphosphate = 5-phospho-alpha-D-ribose 1-diphosphate + uracil [RHEA:13017]
